A KEGG organism pathway
Organism: Halocella sp. SP3-1 (Prokaryotes > Bacteria > Clostridia > Halocella)
Genes are placed on KEGG's reference pathway by orthology. The organism may not use every step.

## Reactions
- L-Glutamate => gamma-L-Glutamyl-L-cysteine. ATP + L-Glutamate + L-Cysteine <=> ADP + Orthophosphate + gamma-L-Glutamyl-L-cysteine (R00894, EC 6.3.2.2). Catalysed by glutamate---cysteine ligase: gshA (D7D81_07900), D7D81_13415.
- Putrescine => Spermidine. S-Adenosylmethioninamine + Putrescine <=> 5'-Methylthioadenosine + Spermidine (R01920, EC 2.5.1.16). Catalysed by spermidine synthase: D7D81_02410.
- Cadaverine => Aminopropylcadaverine. S-Adenosylmethioninamine + Cadaverine <=> 5'-Methylthioadenosine + Aminopropylcadaverine (R08359, EC 2.5.1.16). Catalysed by spermidine synthase: D7D81_02410.

This pathway is Glutathione metabolism - Halocella sp. SP3-1.
KEGG pathway hals00480
Class: Metabolism > Metabolism of other amino acids
